Alternate Carbon Metabolism in Gracilibacillus kekensis CGMCC 1 10681
Subsystem of EMBL GEMs Gracilibacillus kekensis CGMCC 1 10681, a genome-scale metabolic model of Gracilibacillus kekensis CGMCC 1 10681. It holds 85 reactions and 76 genes.
The model file names no subsystems; reactions are grouped by the subsystem or pathway that their identifiers have in BiGG, VMH, KEGG or MetaCyc, so a group may be only a fragment of its pathway.

1. 2-dehydro-D-gluconate reductase (NADH)
   H+ + NADH + 2-Dehydro-D-gluconate -> D-Gluconate + NAD+  (cytosol)
   Genes: WP_073200751.1

2. 5-dehydro-D-gluconate reductase, EC 1.1.1.69
   5-Dehydro-D-gluconate + H+ + NADPH <-> D-Gluconate + NADP+  (cytosol)
   Genes: WP_073202241.1

3. Gluconokinase, EC 2.7.1.12
   ATP + D-Gluconate -> 6-Phospho-D-gluconate + ADP + H+  (cytosol)
   Genes: WP_073202239.1

4. 2-dehydro-D-gluconate reductase (NADPH), EC 1.1.1.215
   H+ + NADPH + 2-Dehydro-D-gluconate -> D-Gluconate + NADP+  (cytosol)
   Genes: WP_073200751.1

5. Arbutin 6-phosphate glucohydrolase, EC 3.2.1.86
   Arbutin 6-phosphate + H2O -> D-Glucose 6-phosphate + Hydroquinone  (cytosol)
   Genes: WP_073203147.1

6. Phosphoglucomutase, EC 5.4.2.5
   D-Glucose 1-phosphate <-> D-Glucose 6-phosphate  (cytosol)
   Genes: WP_073202757.1

7. N-Acetylneuraminate lyase, EC 4.1.3.3
   N-Acetylneuraminate -> N-Acetyl-D-mannosamine + Pyruvate  (cytosol)

8. N-acetyl-D-mannosamine kinase, EC 2.7.1.60
   N-Acetyl-D-mannosamine + ATP -> N-Acetyl-D-mannosamine 6-phosphate + ADP + H+  (cytosol)
   Genes: WP_073201068.1

9. N-acetylmannosamine 6-phosphate epimerase, EC 5.1.3.9
   N-Acetyl-D-mannosamine 6-phosphate <-> N-Acetyl-D-glucosamine 6-phosphate  (cytosol)

10. N-acetylglucosamine-6-phosphate deacetylase, EC 3.5.1.25
   N-Acetyl-D-glucosamine 6-phosphate + H2O -> Acetate + D-Glucosamine 6-phosphate  (cytosol)
   Genes: WP_073203121.1

11. Glucosamine-6-phosphate deaminase, EC 3.5.99.6
   D-Glucosamine 6-phosphate + H2O -> D-Fructose 6-phosphate + Ammonium  (cytosol)
   Genes: WP_073203122.1

12. D-fructose 6-phosphate phosphatase
   D-Fructose 6-phosphate + H2O -> D-Fructose + Phosphate  (cytosol)
   Genes: WP_073199874.1 or WP_073202713.1

13. Hexokinase (D-fructose:ATP), EC 2.7.1.4
   ATP + D-Fructose -> ADP + D-Fructose 6-phosphate + H+  (cytosol)
   Genes: WP_073202262.1

14. Mannitol-1-phosphate 5-dehydrogenase, EC 1.1.1.17
   D-Mannitol 1-phosphate + NAD+ <-> D-Fructose 6-phosphate + H+ + NADH  (cytosol)
   Genes: WP_073200133.1

15. Mannose-6-phosphate isomerase, EC 5.3.1.8
   D-Mannose 6-phosphate <-> D-Fructose 6-phosphate  (cytosol)
   Genes: WP_073203060.1

16. Sorbitol-6-phosphate dehydrogenase, EC 1.1.1.140
   NAD+ + D-Sorbitol 6-phosphate <-> D-Fructose 6-phosphate + H+ + NADH  (cytosol)
   Genes: WP_073202014.1

17. Xylose isomerase, EC 5.3.1.5
   D-Glucose <-> D-Fructose  (cytosol)
   Genes: WP_073201263.1

18. Alcohol dehydrogenase (glycerol), EC 1.1.1.72
   D-Glyceraldehyde + H+ + NADH <-> Glycerol + NAD+  (cytosol)
   Genes: WP_073202568.1

19. Glycerol kinase, EC 2.7.1.30
   ATP + Glycerol -> ADP + Glycerol 3-phosphate + H+  (cytosol)
   Genes: WP_073201287.1

20. Glycerol-3-phosphatase, EC 3.1.3.21
   Glycerol 3-phosphate + H2O -> Glycerol + Phosphate  (cytosol)
   Genes: WP_073199874.1 or WP_073202713.1

21. Alcohol dehydrogenase (butanol), EC 1.1.1, 1.1.1.-
   NAD+ + Butanol <-> Butanal + H+ + NADH  (cytosol)
   Genes: WP_073202568.1

22. Aldehyde dehydrogenase (butanal, NAD)
   Butanal + H2O + NAD+ -> Butyrate (n-C4:0) + 2 H+ + NADH  (cytosol)
   Genes: WP_073202444.1

23. L-fucose isomerase, EC 5.3.1.3
   D Arabinose <-> D-Ribulose  (cytosol)
   Genes: WP_073201949.1

24. L-arabinose isomerase, EC 5.3.1.4
   L-Arabinose <-> L-Ribulose  (cytosol)
   Genes: WP_073199957.1

25. L-ribulokinase (L-ribulose), EC 2.7.1.16
   ATP + L-Ribulose -> ADP + H+ + L-Ribulose 5-phosphate  (cytosol)
   Genes: WP_073202633.1

26. L-ribulose-phosphate 4-epimerase, EC 5.1.3.4
   L-Ribulose 5-phosphate <-> D-Xylulose 5-phosphate  (cytosol)
   Genes: WP_073199959.1

27. Arginine deiminase, EC 3.5.3.6
   L-Arginine + H2O -> L-Citrulline + Ammonium  (cytosol)
   Genes: WP_073202698.1

28. 6-phospho-beta-glucosidase
   H2O + 6pgg c -> D-Glucose 6-phosphate + D-Glucose  (cytosol)
   Genes: WP_073203147.1

29. 3,5-cyclic-nucleotide phosphodiesterase
   H2O + Cyclic diguanosine monophosphate -> H+ + 5-Phosphoguanylyl(3->5)guanosine  (cytosol)
   Genes: WP_073198560.1 or WP_073198949.1 or WP_073199289.1 or WP_073200900.1 or WP_073202659.1

30. Deoxyribokinase, EC 2.7.1.15
   ATP + Deoxyribose -> 2-Deoxy-D-ribose 5-phosphate + ADP + H+  (cytosol)
   Genes: WP_073202550.1

31. Deoxyribose-phosphate aldolase, EC 4.1.2.4
   2-Deoxy-D-ribose 5-phosphate -> Acetaldehyde + Glyceraldehyde 3-phosphate  (cytosol)
   Genes: WP_073200688.1

32. Aldehyde dehydrogenase (acetaldehyde, NAD), EC 1.2.1.5
   Acetaldehyde + H2O + NAD+ -> Acetate + 2 H+ + NADH  (cytosol)
   Genes: WP_073202444.1 or WP_073202560.1

33. Tagatose-bisphosphate aldolase, EC 4.1.2.40
   D-Tagatose 1,6-biphosphate <-> Dihydroxyacetone phosphate + Glyceraldehyde 3-phosphate  (cytosol)

34. Alkaline phosphatase, EC 3.1.3.2
   Dihydroxyacetone phosphate + H2O -> Dihydroxyacetone + Phosphate  (cytosol)
   Genes: WP_073202498.1

35. Rhamnulose-1-phosphate aldolase, EC 4.1.2.19
   L-Rhamnulose 1-phosphate <-> Dihydroxyacetone phosphate + L-Lactaldehyde  (cytosol)

36. Lactaldehyde dehydrogenase, EC 1.2.1.22
   H2O + L-Lactaldehyde + NAD+ -> 2 H+ + L-Lactate + NADH  (cytosol)
   Genes: WP_073202444.1

37. Lacaldehyde reductase (S-propane-1,2-diol forming), EC 1.1.1.77
   H+ + L-Lactaldehyde + NADH <-> (S)-Propane-1,2-diol + NAD+  (cytosol)
   Genes: WP_073202904.1

38. Phosphopentomutase 2 (deoxyribose), EC 5.4.2.7
   2-Deoxy-D-ribose 1-phosphate <-> 2-Deoxy-D-ribose 5-phosphate  (cytosol)
   Genes: WP_073200693.1

39. Beta-fructofuranosidase, EC 3.2.1.26
   H2O + Sucrose 6-phosphate -> D-Fructose + D-Glucose 6-phosphate  (cytosol)
   Genes: WP_073200265.1

40. Fructose-1-phosphate kinase, EC 2.7.1.56
   ATP + D-Fructose 1-phosphate -> ADP + D-Fructose 1,6-bisphosphate + H+  (cytosol)
   Genes: WP_073200046.1

41. A-galactosidase (melibiose), EC 3.2.1.22
   H2O + Melibiose -> D-Galactose + D-Glucose  (cytosol)
   Genes: WP_073199035.1 or WP_073199760.1 or WP_073199769.1 or WP_073201288.1

42. Galactokinase, EC 2.7.1.6
   ATP + D-Galactose <-> ADP + Alpha-D-Galactose 1-phosphate + H+  (cytosol)
   Genes: WP_073199812.1

43. Galactitol-1-phosphate dehydrogenase, EC 1.1.1.251, 1.1.1.
   Galactitol 1-phosphate + NAD+ <-> H+ + NADH + D-Tagatose 6-phosphate  (cytosol)
   Genes: WP_073203154.1

44. Phosphofructokinase, EC 2.7.1.56
   ATP + D-Tagatose 6-phosphate -> ADP + H+ + D-Tagatose 1,6-biphosphate  (cytosol)
   Genes: WP_073201410.1

45. Glucuronate isomerase (D-glucuronate), EC 5.3.1.12
   D-Glucuronate <-> D-Fructuronate  (cytosol)
   Genes: WP_073199901.1 or WP_073202255.1

46. Mannonate oxidoreductase, EC 1.1.1.57
   D-Mannonate + NAD+ <-> D-Fructuronate + H+ + NADH  (cytosol)

47. Glucuronate isomerase (D-galacturonate), EC 5.3.1.12
   D-Galacturonate <-> D-Tagaturonate  (cytosol)
   Genes: WP_073199901.1 or WP_073202255.1

48. Hydroxypyruvate reductase (NADH), EC 1.1.1.81
   H+ + Hydroxypyruvate + NADH -> (R)-Glycerate + NAD+  (cytosol)
   Genes: WP_073200751.1 or WP_073203173.1

49. Hydroxypyruvate reductase (NADPH), EC 1.1.1.81
   H+ + Hydroxypyruvate + NADPH -> (R)-Glycerate + NADP+  (cytosol)
   Genes: WP_073200751.1 or WP_073203173.1

50. Ketoinositol reductase
   Myo-Inositol + NADP+ <-> H+ + NADPH + 2-Inosose  (cytosol)
   Genes: WP_073201957.1

51. B-galactosidase, EC 3.2.1.23
   H2O + Lactose -> D-Galactose + D-Glucose  (cytosol)
   Genes: WP_073199232.1 or WP_073199254.1 or WP_073199836.1 or WP_073201223.1 or WP_073201246.1

52. B-galactosidase, EC 3.2.1.23
   H2O + Lactose -> D-Galactose + D-Glucose  (periplasm)
   Genes: WP_073199271.1

53. 2-methylcitrate dehydratase, EC 4.2.1.79
   2-Methylcitrate -> Cis-2-Methylaconitate + H2O  (cytosol)

54. 2-methylisocitrate dehydratase, EC 4.2.1.99
   Cis-2-Methylaconitate + H2O <-> Methylisocitrate  (cytosol)
   Genes: WP_073201313.1

55. Maltodextrin glucosidase (maltoheptaose), EC 3.2.1.20
   H2O + Maltoheptaose -> D-Glucose + Maltohexaose  (cytosol)
   Genes: WP_073199027.1 or WP_073201288.1

56. Maltodextrin glucosidase (maltohexaose), EC 3.2.1.20
   H2O + Maltohexaose -> D-Glucose + Maltopentaose  (cytosol)
   Genes: WP_073199027.1 or WP_073201288.1

57. Maltodextrin glucosidase (maltopentaose), EC 3.2.1.74
   H2O + Maltopentaose -> D-Glucose + Maltotetraose  (cytosol)
   Genes: WP_073199027.1 or WP_073201288.1

58. Maltodextrin glucosidase (maltotetraose)
   H2O + Maltotetraose -> D-Glucose + Maltotriose  (cytosol)
   Genes: WP_073199027.1 or WP_073201288.1

59. Maltodextrin glucosidase (maltotriose), EC 3.2.1.20
   H2O + Maltotriose -> D-Glucose + Maltose  (cytosol)
   Genes: WP_073199027.1 or WP_073201288.1

60. D-mannonate hydrolyase, EC 4.2.1.8
   D-Mannonate -> 2-Dehydro-3-deoxy-D-gluconate + H2O  (cytosol)
   Genes: WP_073201270.1

61. 2-dehydro-3-deoxygluconokinase, EC 2.7.1.45
   2-Dehydro-3-deoxy-D-gluconate + ATP -> 2-Dehydro-3-deoxy-D-gluconate 6-phosphate + ADP + H+  (cytosol)
   Genes: WP_073199829.1 or WP_073199918.1

62. 3-oxoacid CoA-transferase (Succinyl-CoA: 3-methylbutanoate)
   Succinyl-CoA + 3-Methylbutanoic acid <-> Succinate + Isovaleryl-CoA  (cytosol)

63. 4-methyl-2-oxopentaoate dehydrogenase (ferredoxin)
   4-Methyl-2-oxopentanoate + CoA + Ferredoxin (oxidized form 4:2) <-> CO2 + H+ + Isovaleryl-CoA + Ferredoxin (reduced form 4:2)  (cytosol)

64. Pyruvate synthase
   2-Oxobutanoate + CoA + Ferredoxin (oxidized form 4:2) <-> CO2 + H+ + Propanoyl-CoA + Ferredoxin (reduced form 4:2)  (cytosol)

65. 3-methyl-2-oxopentanoate dehydrogenase (ferredoxin)
   (S)-3-Methyl-2-oxopentanoate + CoA + Ferredoxin (oxidized form 4:2) <-> CO2 + H+ + 2-Methylbutanoyl-CoA + Ferredoxin (reduced form 4:2)  (cytosol)

66. Phosphate acetyltransferase, EC 2.3.1.8
   Phosphate + Propanoyl-CoA -> CoA + Propanoyl phosphate  (cytosol)
   Genes: WP_073199625.1

67. Propionate kinase, EC 2.7.2.15
   ADP + Propanoyl phosphate <-> ATP + Propionate (n-C3:0)  (cytosol)
   Genes: WP_073201392.1

68. Phenylacetate-CoA ligase, EC 6.2.1.30
   ATP + CoA + Phenylacetic acid -> AMP + Phenylacetyl-CoA + Diphosphate  (cytosol)
   Genes: WP_073200119.1

69. Phosphoglycolate phosphatase, EC 3.1.3.18
   2-Phosphoglycolate + H2O -> Glycolate + Phosphate  (cytosol)
   Genes: WP_073201063.1 or WP_073202817.1

70. Phosphomannomutase, EC 5.4.2.8
   D-Mannose 1-phosphate <-> D-Mannose 6-phosphate  (cytosol)
   Genes: WP_073199661.1

71. Mannose 6-phosphate phosphatase
   H2O + D-Mannose 6-phosphate -> D-Mannose + Phosphate  (cytosol)
   Genes: WP_073199874.1 or WP_073202675.1 or WP_073202713.1

72. Hexokinase (D-mannose:ATP), EC 2.7.1.7
   ATP + D-Mannose -> ADP + H+ + D-Mannose 6-phosphate  (cytosol)

73. Phosphopentomutase, EC 5.4.2, 5.4.2.2, 5.4.2.7
   Alpha-D-Ribose 1-phosphate <-> Alpha-D-Ribose 5-phosphate  (cytosol)
   Genes: WP_073200693.1

74. Ribose 5-phosphate phosphatase
   H2O + Alpha-D-Ribose 5-phosphate -> Phosphate + D-Ribose  (cytosol)
   Genes: WP_073199874.1 or WP_073202713.1

75. Ribokinase, EC 2.7.1.15
   ATP + D-Ribose -> ADP + H+ + Alpha-D-Ribose 5-phosphate  (cytosol)
   Genes: WP_073202550.1

76. L-rhamnose isomerase, EC 5.3.1.14
   L-Rhamnose <-> L-Rhamnulose  (cytosol)
   Genes: WP_073202013.1

77. Rhamnulokinase, EC 2.7.1.5
   ATP + L-Rhamnulose -> ADP + H+ + L-Rhamnulose 1-phosphate  (cytosol)
   Genes: WP_073202012.1

78. Sucrose hydrolyzing enzyme, EC 3.2.1.48
   H2O + Sucrose -> D-Fructose + D-Glucose  (cytosol)
   Genes: WP_073200265.1

79. Trehalose-6-phosphate hydrolase, EC 3.2.1.93
   H2O + Alpha,alpha'-Trehalose 6-phosphate -> D-Glucose 6-phosphate + D-Glucose  (cytosol)
   Genes: WP_073203100.1

80. Alpha,alpha-trehalase, EC 3.2.1.28
   H2O + Trehalose -> 2 D-Glucose  (cytosol)

81. UDPglucose 4-epimerase, EC 5.1.3.2
   UDPglucose <-> UDPgalactose  (cytosol)
   Genes: WP_073199413.1 or WP_073199502.1 or WP_073199814.1 or WP_073199850.1 or WP_073201760.1 or WP_084543484.1

82. Xylose isomerase, EC 5.3.1.5
   D-Xylose <-> D-Xylulose  (cytosol)
   Genes: WP_073201263.1

83. Xylulokinase, EC 2.7.1.17
   ATP + D-Xylulose -> ADP + H+ + D-Xylulose 5-phosphate  (cytosol)
   Genes: WP_073201262.1

84. L-xylulokinase, EC 2.7.1.53
   ATP + L-Xylulose -> ADP + H+ + L-Xylulose 5-phosphate  (cytosol)

85. L-xylulose 5-phosphate 3-epimerase, EC 5.1.3.22
   L-Xylulose 5-phosphate -> L-Ribulose 5-phosphate  (cytosol)
   Genes: WP_073199959.1 or WP_073203170.1